Organism: Anopheles stephensi. Proteins placed by automatic annotation (unreviewed entries).

Member: molybdopterin synthase (EC 2.8.1.12). Genes: Mocs2 (A0A182XWQ1)
  2 [molybdopterin-synthase sulfur-carrier protein]-C-terminal-Gly-aminoethanethioate + cyclic pyranopterin phosphate + H2O = molybdopterin + 2 [molybdopterin-synthase sulfur-carrier protein]-C-terminal Gly-Gly + 2 H(+) [RHEA:26333]
Member: molybdopterin molybdotransferase (EC 2.10.1.1); molybdopterin adenylyltransferase (EC 2.7.7.75). Genes: ASTEI10973 (A0A182YR87)
  adenylyl-molybdopterin + molybdate = Mo-molybdopterin + AMP + H(+) [RHEA:35047]
  molybdopterin + ATP + H(+) = adenylyl-molybdopterin + diphosphate [RHEA:31331]
Member: cyclic pyranopterin monophosphate synthase (EC 4.6.1.17); GTP 3',8-cyclase (EC 4.1.99.22). Genes: ASTEI02910 (A0A182Y374)
  (8S)-3',8-cyclo-7,8-dihydroguanosine 5'-triphosphate = cyclic pyranopterin phosphate + diphosphate [RHEA:49580]
  GTP + AH2 + S-adenosyl-L-methionine = (8S)-3',8-cyclo-7,8-dihydroguanosine 5'-triphosphate + 5'-deoxyadenosine + L-methionine + A + H(+) [RHEA:49576]

Pathway: molybdopterin biosynthesis (cofactor biosynthesis) in Anopheles stephensi.
